# Protein biosynthesis > organelle machinery > plastidial ribosome > small ribosomal subunit proteome > component psRPS17

Organism: Helianthus annuus
Source: MapMan bin assignment (PLAZA 5.0)

Genes assigned to this bin (1):
- HanXRQChr12g0360791

Identifier: 17.7.2.2.17
Parent bin: Protein biosynthesis > organelle machinery > plastidial ribosome > small ribosomal subunit proteome
